KDO(2)-lipid A biosynthesis in Lacimicrobium alkaliphilum

Class: Glycolipid biosynthesis. Proteins placed by automatic annotation (unreviewed entries).

Sub-pathway: KDO(2)-lipid A from CMP-3-deoxy-D-manno-octulosonate and lipid IV(A)
Step 3 of 4: Kdo2-lipid IVA acyltransferase (EC 2.3.1.241). Genes: lpxL (AT746_04730, A0A0U2PEK3)
  an alpha-Kdo-(2->4)-alpha-Kdo-(2->6)-lipid IVA + a fatty acyl-[ACP] = an alpha-Kdo-(2->4)-alpha-Kdo-(2->6)-(acyl)-lipid IVA + holo-[ACP] [RHEA:69396]

Not placed at a step:
Other members. Genes: acpP (AT746_08965, A0A0U2JIV1)
